Phospholipid metabolism in Klenkia brasiliensis

Class: Lipid metabolism. Proteins placed by automatic annotation (unreviewed entries).

Other members. Genes: SAMN05660324_4240 (A0A1G7ZDZ1), SAMN05660324_4292 (A0A1G7ZNF8)
